Organism: Utricularia gibba
Source: MapMan bin assignment (PLAZA 5.0)

Transverse filament protein of synaptonemal complex (1):
unitig_899.g14555

SHOC1-PTD heterodimer (3):
unitig_32.g11220, unitig_32.g11211, unitig_37.g12526

Accessory protein (1):
unitig_52.g16794

Double Holliday junction resolving protein (1):
unitig_747.g21784

Pachytene checkpoint protein (1):
unitig_26.g8808

Accessory protein (1):
unitig_746.g26835

Accessory protein (1):
unitig_61.g26331

MapMan bin: Cell cycle organisation > mitosis and meiosis > meiotic recombination > meiotic crossover > class I interference-sensitive crossover pathway
Identifier: 13.3.5.5.1
Parent bin: Cell cycle organisation > mitosis and meiosis > meiotic recombination > meiotic crossover
Child terms with annotated genes: Cell cycle organisation > mitosis and meiosis > meiotic recombination > meiotic crossover > class I interference-sensitive crossover pathway > transverse filament protein of synaptonemal complex (ZYP1/ZIP1) (1); Cell cycle organisation > mitosis and meiosis > meiotic recombination > meiotic crossover > class I interference-sensitive crossover pathway > SHOC1-PTD heterodimer (3); Cell cycle organisation > mitosis and meiosis > meiotic recombination > meiotic crossover > class I interference-sensitive crossover pathway > accessory protein (SPO22/ZIP4) (1); Cell cycle organisation > mitosis and meiosis > meiotic recombination > meiotic crossover > class I interference-sensitive crossover pathway > double Holliday junction resolving protein (MLH3) (1); Cell cycle organisation > mitosis and meiosis > meiotic recombination > meiotic crossover > class I interference-sensitive crossover pathway > pachytene checkpoint protein (PCH2/CRC1) (1); Cell cycle organisation > mitosis and meiosis > meiotic recombination > meiotic crossover > class I interference-sensitive crossover pathway > accessory protein (HEI10/ZIP3) (1); Cell cycle organisation > mitosis and meiosis > meiotic recombination > meiotic crossover > class I interference-sensitive crossover pathway > accessory protein (BVF1) (1)
